Organism: Novosphingobium resinovorum SA1, genome GCF_001742225.1 (Alphaproteobacteria); 2 of 2 orthologous groups of one pathway present.

- AdhE, Succinate-semialdehyde dehydrogenase (COG1012; EC 1.2.1.16): BES08_RS00290 (WP_069707364.1, 523 aa), BES08_RS00400 (WP_069707380.1, 488 aa), BES08_RS01500 (WP_069709111.1, 474 aa), BES08_RS04910 (WP_008833371.1, 493 aa), BES08_RS06305 (WP_197524455.1, 477 aa), BES08_RS06425 (WP_083274742.1, 491 aa), BES08_RS06435 (WP_069707884.1, 487 aa), BES08_RS06885 (WP_036524262.1, 509 aa), BES08_RS10010 (WP_069708210.1, 473 aa), BES08_RS10690 (WP_069709219.1, 471 aa), BES08_RS12420 (WP_069708477.1, 485 aa), BES08_RS12425 (WP_069708478.1, 483 aa), BES08_RS14175 (WP_069708680.1, 479 aa), BES08_RS15840 (WP_069708874.1, 481 aa), BES08_RS15985 (WP_069708892.1, 506 aa), BES08_RS18440 (WP_083274770.1, 482 aa), BES08_RS19960 (WP_036528531.1, 497 aa), BES08_RS20230 (WP_069709405.1, 523 aa), BES08_RS21220 (WP_036528837.1, 467 aa), BES08_RS22265 (WP_051586931.1, 497 aa), BES08_RS22450 (WP_083274806.1, 477 aa), BES08_RS22505 (WP_036529025.1, 503 aa), BES08_RS22975 (WP_036528402.1, 485 aa), BES08_RS25075 (WP_069709613.1, 493 aa), BES08_RS26050 (WP_036530022.1, 462 aa), BES08_RS26920 (WP_069709879.1, 484 aa), BES08_RS27320 (WP_069709945.1, 493 aa)
- PutA, Proline dehydrogenase (COG0506; EC 1.5.5.2): BES08_RS00805 (WP_083274556.1, 1218 aa)

Pathway or system: Proline degradation.
